A KEGG organism pathway
Organism: Persicobacter psychrovividus (Prokaryotes > Bacteria > Bacteroidota > Persicobacter)
Genes are placed on KEGG's reference pathway by orthology. The organism may not use every step.

Genes:
  secY (PEPS_23390): protein translocase subunit SecY [K03076]
  PEPS_23720: hypothetical protein [K03073]
  PEPS_17810: hypothetical protein [K03075]
  PEPS_23190: protein translocase subunit SecDF [K12257]
  PEPS_24590: hypothetical protein [K03210]
  yidC (PEPS_13190): membrane protein insertase YidC [K03217]
  secA (PEPS_26290): protein translocase subunit SecA [K03070; EC 7.4.2.8]
  ffh (PEPS_04400): signal recognition particle protein [K03106; EC 3.6.5.4]
  ftsY (PEPS_05170): signal recognition particle receptor FtsY [K03110]
  PEPS_02490: hypothetical protein [K03116]
  tatC (PEPS_25970): Sec-independent protein translocase protein TatC [K03118]
  PEPS_09520: hypothetical protein [K03100; EC 3.4.21.89]
  lspA (PEPS_26540): lipoprotein signal peptidase [K03101; EC 3.4.23.36]

The pathway described above: Protein export - Persicobacter psychrovividus
KEGG pathway ppsv03060
Class: Genetic Information Processing > Folding, sorting and degradation
